Organism: Xenopus tropicalis

Inferred computationally, by protein orthology, from the curated human pathway; names of forms and residue numbers follow that pathway's proteins.

Steps in order, forming a cycle whose starting point here is arbitrary:

Step 1. DHTKD1 dimer decarboxylates 2-OA
Reaction: H+ + 2-OA + Lipo-K110-DLST -> CO2 + GlutaryllipoH2-K110-DLST
Compartment: mitochondrial matrix
Catalysed by: OADH complex, oxidoreductase activity, acting on the aldehyde or oxo group of donors, disulfide as acceptor (active unit: DHTKD1 dimer) (EC 1.2.4)
Where:
  2-OA = 2-oxoadipate(2-)
  Lipo-K110-DLST: with N6-lipoyl-L-lysine at 110
  GlutaryllipoH2-K110-DLST: with N6-lipoyl-L-lysine at 110
  OADH complex = complex of 6 DLD dimer:2xFAD, 8 lipo-DLST trimer, 8 DHTKD1 dimer
  DLD dimer:2xFAD = complex of 2 DLD, 2 FAD
  lipo-DLST trimer = complex of 3 Lipo-K110-DLST
  DHTKD1 dimer = complex of 2 DHTKD1:ThDP:Mg2+
  DHTKD1:ThDP:Mg2+ = complex of Mg2+, DHTKD1, TPP
  TPP = thiamine(1+) diphosphate(3-)
PMID: 35052424, 32695416, 37880984, 25860818, 29191460, 32633484, 23141294
Follows, from another pathway: 2-oxoglutarate + L-2-aminoadipate => 2-oxoadipate + L-glutamate; Exchange of cytosolic 2-oxoadipate for mitochondrial 2-oxoglutarate
Leads to: step 2

Step 2. DLST transfers glutaryl to CoA
Reaction: CoA + H+ + GlutaryllipoH2-K110-DLST -> GL-CoA + LipoH2-K110-DLST
Compartment: mitochondrial matrix
Catalysed by: OADH complex, peptide glutaryltransferase activity (active unit: lipo-DLST trimer)
Where:
  CoA = coenzyme A(4-)
  GL-CoA = glutaryl-CoA(5-)
  LipoH2-K110-DLST: with N6-lipoyl-L-lysine at 110
PMID: 30929736, 29191460
Leads to: step 3
Leads on, in another pathway, to: glutaryl-CoA + FAD => crotonyl-CoA + FADH2 + CO2

Step 3. DLD dimer dehydrogenates dihydrolipoyl
Reaction: NAD + LipoH2-K110-DLST -> H+ + NADH + Lipo-K110-DLST
Compartment: mitochondrial matrix
Catalysed by: OADH complex, dihydrolipoyl dehydrogenase (NADH) activity (active unit: DLD dimer:2xFAD) (EC 1.8.1.4)
PMID: 28579060, 26456061, 15946682, 29191460, 37701333
Leads to: step 1

Members (3): dhtkd1, dld, dlst

These steps make up the pathway: OADH complex synthesizes glutaryl-CoA from 2-OA
Reactome R-XTR-9858328

Part of: Lysine catabolism

PMID: 32695416, 33946784, 32303640, 29191460